D-ribose degradation in Fictibacillus arsenicus

Class: Carbohydrate metabolism. Proteins placed by automatic annotation (unreviewed entries).

Sub-pathway: D-ribose 5-phosphate from beta-D-ribopyranose
Step 1 of 2: D-ribose pyranase (EC 5.4.99.62). Genes: rbsD (ABE41_019235, A0A1B1Z9N1)
  beta-D-ribopyranose = beta-D-ribofuranose [RHEA:25432]
Step 2 of 2: ribokinase (EC 2.7.1.15). Genes: rbsK (ABE41_019230, A0A1B1Z9T7)
  D-ribose + ATP = D-ribose 5-phosphate + ADP + H(+) [RHEA:13697]
